O-Antigen nucleotide sugar biosynthesis - Aggregatibacter segnis
KEGG pathway aseg00541
Organism: Aggregatibacter segnis (Prokaryotes > Bacteria > other Gammaproteobacteria > Aggregatibacter)
The steps and any description are KEGG's general ones. This genome's genes are matched to them by orthology.
Class: Metabolism > Glycan biosynthesis and metabolism

ADP-LDmanHep biosynthesis, sedoheptulose-7P => ADP-LDmanHep (module M00064, complete in this genome):
(1) Sedoheptulose 7-phosphate <=> D-glycero-beta-D-manno-Heptose 7-phosphate (R05645, EC 5.3.1.28). Catalysed by D-sedoheptulose 7-phosphate isomerase: gmhA (NCTC10977_00961).
(2) D-glycero-beta-D-manno-Heptose 7-phosphate => D-glycero-beta-D-manno-Heptose 1,7-bisphosphate. ATP + D-glycero-beta-D-manno-Heptose 7-phosphate <=> ADP + D-glycero-beta-D-manno-Heptose 1,7-bisphosphate (R05646, EC 2.7.1.167). Catalysed by D-beta-D-heptose 7-phosphate kinase / D-beta-D-heptose 1-phosphate adenosyltransferase: hldE (NCTC10977_01595).
(3) D-glycero-beta-D-manno-Heptose 1,7-bisphosphate => D-glycero-beta-D-manno-Heptose 1-phosphate. D-glycero-beta-D-manno-Heptose 1,7-bisphosphate + H2O <=> D-glycero-beta-D-manno-Heptose 1-phosphate + Orthophosphate (R05647, EC 3.1.3.82). Catalysed by D-glycero-D-manno-heptose 1,7-bisphosphate phosphatase: gmhB (NCTC10977_00588).
(4) D-glycero-beta-D-manno-Heptose 1-phosphate => ADP-D-glycero-beta-D-manno-heptose. ATP + D-glycero-beta-D-manno-Heptose 1-phosphate <=> Diphosphate + ADP-D-glycero-beta-D-manno-heptose (R05644, EC 2.7.7.70). Catalysed by D-beta-D-heptose 7-phosphate kinase / D-beta-D-heptose 1-phosphate adenosyltransferase: hldE.
(5) ADP-D-glycero-beta-D-manno-heptose <=> ADP-L-glycero-beta-D-manno-heptose (R05176, EC 5.1.3.20). Catalysed by ADP-L-glycero-D-manno-heptose 6-epimerase: hldD (NCTC10977_00375).

CMP-KDO biosynthesis, ribulose-5P => CMP-KDO (module M00063, complete in this genome):
(1) D-Ribulose 5-phosphate <=> D-Arabinose 5-phosphate. D-Arabinose 5-phosphate <=> D-Ribulose 5-phosphate (R01530, EC 5.3.1.13). Catalysed by arabinose-5-phosphate isomerase: kpsF (NCTC10977_01454).
(2) D-Arabinose 5-phosphate => 3-Deoxy-D-manno-octulosonate 8-phosphate. 3-Deoxy-D-manno-octulosonate 8-phosphate + Orthophosphate <=> Phosphoenolpyruvate + D-Arabinose 5-phosphate + H2O (R03254, EC 2.5.1.55). Catalysed by 2-dehydro-3-deoxyphosphooctonate aldolase (KDO 8-P synthase): kdsA (NCTC10977_01249).
(3) 3-Deoxy-D-manno-octulosonate 8-phosphate => 3-Deoxy-D-manno-octulosonate. 3-Deoxy-D-manno-octulosonate 8-phosphate + H2O <=> 3-Deoxy-D-manno-octulosonate + Orthophosphate (R03350, EC 3.1.3.45). Catalysed by 3-deoxy-D-manno-octulosonate 8-phosphate phosphatase (KDO 8-P phosphatase): NCTC10977_01455.
(4) 3-Deoxy-D-manno-octulosonate => CMP-3-deoxy-D-manno-octulosonate. CTP + 3-Deoxy-D-manno-octulosonate <=> Diphosphate + CMP-3-deoxy-D-manno-octulosonate (R03351, EC 2.7.7.38). Catalysed by 3-deoxy-manno-octulosonate cytidylyltransferase (CMP-KDO synthetase): kdsB (NCTC10977_01302).

GDP-DDmanHep biosynthesis, sedoheptulose-7P => GDP-DDmanHep (module M01028, partly present):
(1) Sedoheptulose 7-phosphate <=> D-glycero-alpha-D-manno-Heptose 7-phosphate (R09769, EC 5.3.1.28). Catalysed by D-sedoheptulose 7-phosphate isomerase: gmhA.
(2) D-glycero-alpha-D-manno-Heptose 7-phosphate => D-glycero-alpha-D-manno-Heptose 1,7-bisphosphate. Reaction R09770. No gene is listed for this step.
(3) D-glycero-alpha-D-manno-Heptose 1,7-bisphosphate => D-glycero-alpha-D-manno-Heptose 1-phosphate. D-glycero-alpha-D-manno-Heptose 1,7-bisphosphate + H2O <=> D-glycero-alpha-D-manno-Heptose 1-phosphate + Orthophosphate (R09771, EC 3.1.3.83). Catalysed by D-glycero-D-manno-heptose 1,7-bisphosphate phosphatase: gmhB.
(4) D-glycero-alpha-D-manno-Heptose 1-phosphate => GDP-D-glycero-alpha-D-manno-heptose. Reaction R09772. No gene is listed for this step.

Further reactions:
N-Acetyl-D-mannosamine => N-Acetyl-D-mannosamine 6-phosphate. ATP + N-Acetyl-D-mannosamine <=> ADP + N-Acetyl-D-mannosamine 6-phosphate (R02705, EC 2.7.1.60). Catalysed by N-acylmannosamine kinase: nanK (NCTC10977_01724).
dTDP-glucose => dTDP-4-oxo-6-deoxy-D-glucose. dTDP-glucose <=> dTDP-4-oxo-6-deoxy-D-glucose + H2O (R06513, EC 4.2.1.46). Catalysed by dTDP-glucose 4,6-dehydratase: rffG (NCTC10977_01278).
N-Acetylneuraminate => N-Acetyl-D-mannosamine. N-Acetylneuraminate <=> N-Acetyl-D-mannosamine + Pyruvate (R01811, EC 4.1.3.3). Catalysed by N-acetylneuraminate lyase: nanA (NCTC10977_01722).
D-Glucose 1-phosphate <=> UDP-glucose. UTP + D-Glucose 1-phosphate <=> Diphosphate + UDP-glucose (R00289, EC 2.7.7.9). Catalysed by UTP--glucose-1-phosphate uridylyltransferase: galU (NCTC10977_00301).
N-Acetyl-alpha-D-glucosamine 1-phosphate => UDP-N-acetyl-alpha-D-glucosamine. UTP + N-Acetyl-alpha-D-glucosamine 1-phosphate <=> Diphosphate + UDP-N-acetyl-alpha-D-glucosamine (R00416, EC 2.7.7.23). Catalysed by bifunctional UDP-N-acetylglucosamine pyrophosphorylase / glucosamine-1-phosphate N-acetyltransferase: glmU (NCTC10977_00351).

Modules complete in this genome:
CMP-KDO biosynthesis, ribulose-5P => CMP-KDO (M00063)
ADP-LDmanHep biosynthesis, sedoheptulose-7P => ADP-LDmanHep (M00064)
